Mismatch repair - Pyrobaculum calidifontis
KEGG pathway pcl03430
Organism: Pyrobaculum calidifontis (Prokaryotes > Archaea > Thermoproteota > Pyrobaculum)
Derived from the reference map by orthology, which does not show that the pathway is active here.
Class: Genetic Information Processing > Replication and repair

Genes
- Pcal_0990: monomeric archaeal DNA polymerase sliding clamp [K04802]
- Pcal_2131: Proliferating cell nuclear antigen, PCNA [K04802]
- Pcal_0039: DNA ligase I, ATP-dependent Dnl1 [K10747; EC 6.5.1.1, 6.5.1.6, 6.5.1.7]
